Organism: Avicennia marina
Source: MapMan bin assignment (PLAZA 5.0)

Genes assigned to this bin (3):
- MSTRG.27668
- MSTRG.27667
- MSTRG.27671

MapMan bin: Solute transport > channels > MIP family > X-intrinsic protein (XIP)
Identifier: 24.3.1.5
Parent bin: Solute transport > channels > MIP family
